CMP-3-deoxy-D-manno-octulosonate biosynthesis in Marinobacter confluentis

Class: Nucleotide-sugar biosynthesis. Proteins placed by automatic annotation (unreviewed entries).

Sub-pathway: CMP-3-deoxy-D-manno-octulosonate from 3-deoxy-D-manno-octulosonate and CTP
Step 1 of 1: 3-deoxy-manno-octulosonate cytidylyltransferase (EC 2.7.7.38). Genes: kdsB (E5Q11_02615, A0A4Z1C4X6)
  3-deoxy-alpha-D-manno-oct-2-ulosonate + CTP = CMP-3-deoxy-beta-D-manno-octulosonate + diphosphate [RHEA:23448]
